# Xylaria digitata CBS 161.22 v1.0 (Xyldig1)

Carbohydrate-active enzymes of this genome, by CAZy family (JGI protein ids).
Taxonomy ID: 323540
Lineage: cellular organisms; Eukaryota; Opisthokonta; Fungi; Dikarya; Ascomycota; saccharomyceta; Pezizomycotina; leotiomyceta; sordariomyceta; Sordariomycetes; Xylariomycetidae; Xylariales; Xylariaceae; Xylaria
PMID: 34797921
Glycoside Hydrolases (GH) in 279 proteins; GlycosylTransferases (GT) in 96 proteins; Polysaccharide Lyases (PL) in 16 proteins; Carbohydrate Esterases (CE) in 37 proteins; Auxiliary Activitys (AA) in 98 proteins; Carbohydrate-Binding Modules (CBM) in 68 proteins

GH1 (2): 512058; 480402
GH2 (9): 503267; 506758; 179290; 489493; 451184; 464855; 497645; 516718; 194571
GH3 (19): 518155; 506329; 479583; 152818; 156459; 497172; 519113; 348325; 475592; 500066; 358311; 507682; 480736; 520594; 179054; 157253; 512300; 463213; 459293
GH5 (16): 453861; 402972; 472800; 452697; 51200; 492716; 462505; 105462; 485529; 88178; 466937; 265168; 488302; 160520; 512693; 529277
GH6 (2): 500834; 464109
GH7 (4): 2760; 308300; 367283; 396240
GH7+CBM1 (1): 462533
GH10 (1): 66924
GH10+CBM1 (1): 528269
GH11 (4): 187692; 481790; 464737; 514272
GH11+CBM1 (1): 372553
GH12 (3): 484855; 521213; 111017
GH13 (1): 487229
GH13+CBM20 (1): 516526
GH13+GH133 (1): 310953
GH15+CBM20 (2): 468809; 510721
GH16 (15): 397453; 511842; 426671; 490115; 458197; 439165; 488877; 498449; 185063; 118281; 178486; 431138; 474985; 460047; 511326
GH16+CBM1 (1): 526719
GH17 (7): 85155; 252149; 171611; 499955; 517648; 515728; 465675
GH18 (11): 487694; 499506; 193521; 410012; 115372; 451139; 477725; 520275; 383969; 497994; 512860
GH18+CBM1 (2): 312021; 463983
GH20 (3): 511220; 34148; 480330
GH25 (1): 249958
GH27 (1): 470211
GH27+CBM35 (1): 474952
GH28 (8): 432814; 85484; 489412; 261128; 515145; 480795; 485503; 476983
GH29 (1): 525041
GH30 (3): 49759; 272442; 526078
GH31 (5): 223401; 487884; 157140; 500768; 230117
GH32 (1): 122989
GH35 (2): 528113; 473383
GH36 (2): 517892; 463224
GH37 (2): 472756; 450910
GH38 (1): 471253
GH43 (9): 488341; 143379; 455404; 489469; 273584; 297060; 469673; 432697; 492393
GH43+CBM35 (3): 277723; 493693; 517042
GH43+CBM91 (2): 451245; 482705
GH43+CBMnc (4): 462790; 492286; 132919; 475574
GH43+GH43 (1): 492548
GH45 (3): 493195; 44126; 464063
GH47 (9): 510341; 501063; 459276; 224851; 378353; 498099; 377186; 515915; 157742
GH51 (2): 475828; 495689
GH53 (1): 489836
GH54+CBM42 (2): 451123; 272433
GH55 (8): 453127; 493227; 438909; 340100; 439813; 159156; 326490; 491660
GH62 (1): 504847
GH63 (1): 461843
GH64 (5): 290512; 457726; 510837; 491800; 515013
GH67 (1): 135322
GH71 (3): 377687; 510941; 516218
GH72 (3): 455990; 469041; 401679
GH72+CBM43 (2): 405447; 475505
GH74+CBM1 (1): 114555
GH75 (1): 294848
GH76 (10): 100144; 212618; 483790; 520311; 240541; 127598; 514574; 173179; 38126; 493404
GH78 (4): 454609; 444481; 91707; 508750
GH79 (4): 454380; 476205; 515922; 151259
GH81 (1): 512623
GH89 (1): 399517
GH92 (6): 468629; 488762; 452073; 121224; 497151; 461713
GH93 (2): 492844; 492260
GH94 (1): 396280
GH95 (2): 512438; 492574
GH105 (3): 515207; 7730; 490152
GH114 (1): 127375
GH115 (2): 489029; 517801
GH125 (3): 87069; 320235; 510260
GH127 (1): 507311
GH128 (4): 522608; 340387; 189441; 471680
GH131 (1): 486892
GH131+CBM1 (1): 198728
GH132 (2): 244347; 450040
GH134 (1): 516014
GH135 (1): 348528
GH142 (2): 497124; 163959
GH146 (2): 482619; 529226
GH152 (1): 505698
GH154 (1): 513538
GH195 (1): 429542
GHnc (11): 119709; 109359; 455710; 494202; 482407; 398375; 525608; 319022; 471466; 472522; 473790
GT1 (9): 225323; 33846; 510990; 479478; 497053; 461886; 502222; 225310; 485207
GT2 (15): 478268; 476418; 477777; 115022; 160808; 512151; 244715; 217364; 515717; 160693; 501005; 463886; 514525; 103303; 497677
GT3 (1): 126120
GT4 (4): 465594; 478765; 507599; 453969
GT8 (3): 18663; 393842; 378481
GT15 (6): 218938; 468816; 516919; 470393; 489652; 240895
GT17 (1): 450933
GT20 (3): 67452; 281166; 195566
GT21 (1): 22334
GT22 (4): 456450; 522379; 66250; 472149
GT24 (1): 27723
GT31 (1): 238594
GT32 (3): 468913; 376503; 382306
GT33 (1): 325103
GT34 (2): 478018; 527126
GT35 (1): 511167
GT39 (3): 473728; 462560; 451466
GT41 (1): 517294
GT48 (1): 497041
GT50 (1): 485788
GT57 (2): 122467; 491388
GT58 (1): 496499
GT59 (1): 472994
GT61 (1): 370127
GT62 (4): 499666; 465083; 209377; 503346
GT66 (1): 450901
GT69 (1): 459791
GT71 (1): 524922
GT76 (1): 454857
GT90 (7): 452632; 478667; 463108; 474097; 323401; 380825; 199790
GT139 (1): 489650
GTnc (13): 513982; 521903; 238684; 418361; 514263; 480962; 480810; 468618; 523655; 517697; 478704; 501401; 137157
PL1 (7): 369316; 526103; 528285; 51537; 511122; 521335; 497607
PL3 (1): 525197
PL4 (4): 377649; 520464; 488889; 515565
PL9 (1): 523521
PL20 (1): 105338
PL26 (1): 464005
PL42 (1): 274174
CE1 (6): 487621; 391207; 514087; 520129; 495224; 514778
CE3 (1): 488417
CE4 (2): 452994; 465178
CE5 (9): 511887; 514734; 171215; 487909; 472914; 53966; 471547; 368755; 400186
CE5+CBM1 (1): 490652
CE8 (2): 476984; 496382
CE9 (1): 499271
CE12 (3): 280117; 504567; 406819
CE15 (2): 467041; 189796
CE16 (3): 492284; 477643; 469879
CEnc (6): 475280; 344759; 15159; 519746; 511729; 508650
AA1 (10): 528160; 522353; 512971; 518283; 516165; 514894; 134025; 484800; 151979; 513292
AA2 (4): 59411; 511940; 511404; 441469
AA3 (37): 464367; 326148; 506701; 527330; 511530; 453679; 525774; 172328; 513064; 485265; 305166; 498088; 462997; 475272; 5434; 240689; 510210; 481523; 518832; 207079; 518686; 310300; 473352; 509786; 510714; 277108; 308984; 451059; 132657; 485350; 374551; 523964; 513656; 515433; 518818; 135121; 527520
AA4 (3): 498703; 495875; 505807
AA5 (2): 494418; 463651
AA6 (1): 512242
AA7 (2): 161627; 525023
AA8 (4): 528962; 449206; 17149; 253563
AA8+AA3 (1): 527561
AA8+AA3+CBM1 (1): 3269
AA9 (16): 527619; 488836; 516988; 465663; 185627; 481534; 282483; 518422; 37421; 486546; 515852; 522932; 497050; 470018; 139502; 359562
AA9+CBM1 (5): 379864; 503788; 516074; 484558; 491793
AA11 (3): 487648; 243989; 70444
AA12 (2): 486148; 518016
AA13+CBM20 (1): 516391
AA16 (2): 497980; 464457
AAnc (1): 504780
CBM1 (2): 432630; 283118
CBM1+GH43+CBM91 (1): 501655
CBM1+GH5 (2): 453899; 210812
CBM1+GH6 (1): 404839
CBM18+CBM18+CBM18 (1): 468638
CBM18+CBM18+GH18 (3): 519297; 468637; 476919
CBM18+CE4+CBM18 (1): 112513
CBM18+GH16 (1): 389391
CBM18+GH18 (1): 528428
CBM21 (1): 512679
CBM32+AA5 (1): 463577
CBM48 (2): 522024; 70023
CBM48+GH13 (1): 473158
CBM50 (4): 130920; 300962; 130973; 517622
CBM50+CBM18+GH18 (2): 525121; 512988
CBM50+CBM50 (3): 507967; 503687; 494139
CBM50+CBM50+CBM50+CBM50 (2): 509901; 396692
CBM52 (1): 470997
CBM63 (1): 486101
CBMnc (1): 450333